Proline biosynthesis in Paraburkholderia xenovorans LB400

Genome GCF_000013645.1 (Betaproteobacteria); 4 of 4 orthologous groups present.

- ProB, Glutamate 5-kinase (COG0263; EC 2.7.2.11): BXE_RS19305 (WP_011489897.1, 372 aa)
  L-glutamate + ATP = L-glutamyl 5-phosphate + ADP
- ProA, Gamma-glutamyl phosphate reductase (COG0014; EC 1.2.1.41): BXE_RS18975 (WP_011489834.1, 423 aa)
  L-glutamate 5-semialdehyde + phosphate + NADP(+) = L-glutamyl 5-phosphate + NADPH + H(+)
- ProC, Pyrroline-5-carboxylate reductase (COG0345; EC 1.5.1.2): BXE_RS02400 (WP_011486840.1, 271 aa), BXE_RS29965 (WP_011491866.1, 264 aa)
  (1) L-proline + NAD(+) = (S)-1-pyrroline-5-carboxylate + NADH + 2 H(+). (2) L-proline + NADP(+) = (S)-1-pyrroline-5-carboxylate + NADPH + 2 H(+)
- OCDMu, Ornithine cyclodeaminase (COG2423; EC 4.3.1.12): BXE_RS12860 (WP_011488730.1, 320 aa), BXE_RS28285 (WP_040125389.1, 311 aa), BXE_RS37040 (WP_011493244.1, 333 aa)
  L-ornithine = L-proline + NH4(+)
